Organism: Thrips palmi. Proteins placed by automatic annotation (unreviewed entries).

Sub-pathway: UDP-alpha-D-xylose from UDP-alpha-D-glucuronate
Step 1 of 1: UDP-glucuronate decarboxylase (EC 4.1.1.35). Genes: LOC117640247 (A0A6P8ZHU7)
  UDP-alpha-D-glucuronate + H(+) = UDP-alpha-D-xylose + CO2 [RHEA:23916]

Pathway: UDP-alpha-D-xylose biosynthesis (nucleotide-sugar biosynthesis) in Thrips palmi.
